EMBL GEMs Roseovarius halotolerans CECT 8110: Fatty Acid Degradation
Organism: Roseovarius halotolerans CECT 8110
3 reactions and 6 genes.
The model file names no subsystems; reactions are grouped by the subsystem or pathway that their identifiers have in BiGG, VMH, KEGG or MetaCyc, so a group may be only a fragment of its pathway.

1. Acyl-CoA dehydrogenase (butanoyl-CoA), EC 1.3.99.2
   Crotonoyl-CoA + H+ + NADH -> Butanoyl-CoA + NAD+  (cytosol)
   Genes: WP_085816447.1 or WP_085819143.1

2. Acyl-CoA dehydrogenase (hexanoyl-CoA), EC 1.3.1.44
   H+ + Trans-Hex-2-enoyl-CoA + NADH -> Hexanoyl-CoA (n-C6:0CoA) + NAD+  (cytosol)
   Genes: WP_085817205.1 or WP_085819143.1

3. Fatty acid  CoA ligase  tetradecanoate
   ATP + CoA + Tetradecanoate (n-C14:0) -> AMP + Diphosphate + Tetradecanoyl-CoA (n-C14:0CoA)  (cytosol)
   Genes: WP_085815869.1 or WP_085815878.1 or WP_085818342.1